# Phytohormone action > signalling peptides > CRP (cysteine-rich-peptide) category > RALF/RALFL-peptide activity > RALF/RALFL-precursor polypeptide

Organism: Ananas comosus
Source: MapMan bin assignment (PLAZA 5.0)

Genes assigned to this bin (14):
Aco003580 Aco003581 Aco005608 Aco016113 Aco022208 Aco027355 LOC109707800 LOC109708496 LOC109716201 LOC109718246 LOC109719205 LOC109720763 LOC109723018 LOC109724504

Identifier: 11.10.2.4.1
Parent bin: Phytohormone action > signalling peptides > CRP (cysteine-rich-peptide) category > RALF/RALFL-peptide activity
